Organism: Brachypodium distachyon
Source: MapMan bin assignment (PLAZA 5.0)

Genes assigned to this bin (2):
- LOC100832177 (40S ribosomal protein S8)
- LOC100842054 (40S ribosomal protein S8)

MapMan bin: Protein biosynthesis > ribosome biogenesis > small ribosomal subunit (SSU) > SSU proteome > component RPS8
Identifier: 17.1.3.1.9
Parent bin: Protein biosynthesis > ribosome biogenesis > small ribosomal subunit (SSU) > SSU proteome
